Carbohydrate-active enzymes of one genome, by CAZy family (locus or protein name [GenBank protein]).
Glycoside Hydrolases (GH) in 21 proteins; GlycosylTransferases (GT) in 32 proteins; Carbohydrate Esterases (CE) in 2 proteins; Carbohydrate-Binding Modules (CBM) in 7 proteins

GH3
  QR50_09615 [AMT27428.1]
GH13
  QR50_12685 [AMT29299.1]
  QR50_12650 [AMT27941.1]
  QR50_12645 (fragment) [AMT27940.1]
  QR50_12655 [AMT29298.1]
GH23
  QR50_05310 [AMT26697.1]
  QR50_15625 [AMT29340.1]
GH23+CBM50+CBM50
  QR50_16315 [AMT28556.1]
GH24
  QR50_03550 [AMT26400.1]
GH31
  QR50_14135 [AMT28191.1]
GH73
  QR50_12405 (FlgJ) [AMT27900.1]
GH102
  QR50_16585 [AMT28600.1]
GH103
  QR50_04790 [AMT26621.1]
  QR50_10435 [AMT27560.1]
GHnc
  QR50_09960 [AMT27482.1]
  QR50_16995 [AMT28663.1]
  QR50_08180 [AMT27190.1]
GT2
  QR50_16430 [AMT28572.1]
  QR50_07700 (fragment) [AMT29225.1]
  QR50_08650 [AMT27263.1]
  QR50_02110 [AMT26146.1]
  QR50_11210 [AMT27690.1]
GT4
  QR50_11220 [AMT27692.1]
  QR50_18595 [AMT28947.1]
  QR50_11205 [AMT27689.1]
  QR50_15970 [AMT28499.1]
  QR50_15975 [AMT28500.1]
  QR50_00450 [AMT25860.1]
  QR50_07720 (TviE) [AMT27117.1]
  QR50_18880 [AMT28996.1]
  QR50_15980 [AMT28501.1]
  QR50_00435 [AMT25857.1]
  QR50_15580 [AMT28434.1]
  QR50_15990 [AMT28503.1]
  QR50_11190 [AMT27686.1]
GT9
  QR50_11175 [AMT27683.1]
  QR50_00475 [AMT25865.1]
GT19
  QR50_12145 [AMT27855.1]
GT28
  QR50_15290 [AMT28389.1]
GT30
  QR50_00480 [AMT25866.1]
GT51
  QR50_01645 [AMT26064.1]
  QR50_18510 [AMT28933.1]
  QR50_04645 [AMT26595.1]
  QR50_13835 [AMT29317.1]
GT104
  QR50_09980 [AMT27485.1]
GT107+GT107
  QR50_07745 [AMT27122.1]
GT119
  QR50_15295 [AMT28390.1]
  QR50_01905 [AMT26109.1]
GT121
  QR50_06860 [AMT26964.1]
CE4+GH153
  QR50_08655 [AMT27264.1]
CE11
  QR50_15260 [AMT28383.1]
CBM48+GH13
  QR50_12665 [AMT27943.1]
  QR50_12670 [AMT27944.1]
  QR50_12660 [AMT27942.1]
CBM50
  QR50_10555 [AMT27581.1]
  QR50_14770 [AMT28298.1]
  QR50_18685 [AMT28963.1]

Name of this entry: Bordetella pertussis I483.